Organism: Rattus norvegicus
Source: TargetScanHuman 8.0
Method: default predictions from seed matches in 3' UTRs; a lower score predicts stronger repression; sites lie in this species' sequence aligned to the human 3' UTR, and genes are matched by the human symbol

Cumulative weighted context++ score -0.4 or lower (6):
Tmem204, Tmsb10, Rgs14, Anp32e, Tmem196, Ypel4

Score from -0.4 to -0.2 (27):
- Abtb2 (ankyrin repeat and BTB domain containing 2)
- Anks1b (ankyrin repeat and sterile alpha motif domain containing 1B)
- Apln (apelin)
- Atp11c (ATPase phospholipid transporting 11C)
- Bmi1 (BMI1 proto-oncogene, polycomb ring finger)
- Camsap1 (calmodulin regulated spectrin-associated protein 1)
- Chka (choline kinase alpha)
- Cnr1 (cannabinoid receptor 1)
- COMMD3-BMI1
- Crebrf (CREB3 regulatory factor)
- Elavl2 (ELAV like RNA binding protein 2)
- Eny2 (ENY2, transcription and export complex 2 subunit)
- Gpm6a (glycoprotein m6a)
- Nsmce4a (NSE4A component of SMC5/6 complex)
- Pdhx (pyruvate dehydrogenase complex, component X)
- Ppm1a (protein phosphatase, Mg2+/Mn2+ dependent, 1A)
- Prpf40a (pre-mRNA processing factor 40A)
- Rhoa (ras homolog family member A)
- Rnf38 (ring finger protein 38)
- Sirt1 (sirtuin 1)
- Sp3 (Sp3 transcription factor)
- St6gal2 (ST6 beta-galactoside alpha-2,6-sialyltransferase 2)
- Styx (serine/threonine/tyrosine interacting protein)
- Tmem178b (transmembrane protein 178B)
- Top1 (DNA topoisomerase I)
- Usp27x (ubiquitin specific peptidase 27, X-linked)
- ZNF281

Score weaker than -0.2, or not scored (93):
Reps2 Spred2 Kcmf1 Smad7 Ranbp2 Afdn Cep128 Pde4d Azin1 Cdh6 Ubqln2 Snx6 C6orf106 Rnf220 Ppargc1a Ube2q1 Runx1t1 Supt3h Castor2 Foxk2 Magi2 Pde10a CSNK2B-LY6G5B-1181 ZNF831 Dyrk2
Gpr26 Shisa9 Smtnl2 Txnip Alg14 Zeb2 Tmem135 Rprd1a Rbms1 Klf12 Arhgap26 Cul4b Dnaja1 Pum2 Ctdspl2 RP6-24A23.6 Crls1 Zfp36l2 Tshz3 Stim2 Septin7 Fam168a Zmym4 Paqr3 Asic1
Tead1 Fosl2 Sema3c Lrp4 Rnf44 Npepps Lnpep C1h6orf120 Pld1 Arid2 Ythdc1 Rc3h1 Arhgap20 Map2k6 Nlk Snx9 Apc C9 Txlng Mbd5 Mex3a Fmr1 Dyrk1a Ankfy1 Asap2
Tnpo1 Csmd3 Stk35 Tmem184b Pcgf3 Mtmr3 Kdm6a Pura Lhx9 Ppp2ca Rbm7 ZNF449 Dock4 Trib2 Gpc6 Spry1 Foxn2 Tbx18

microRNA family: miR-154-3p (seed AUCAUAC)
Members: rno-miR-154-3p AAUCAUACACGGUUGACCUAUU
